L-tryptophan biosynthesis in Cucumis sativus

Class: Amino-acid biosynthesis. Proteins placed by automatic annotation (unreviewed entries).

Sub-pathway: L-tryptophan from chorismate
Step 4 of 5: indole-3-glycerol-phosphate synthase (EC 4.1.1.48). Genes: Csa_7G031620 (A0A0A0K6E6)
  1-(2-carboxyphenylamino)-1-deoxy-D-ribulose 5-phosphate + H(+) = (1S,2R)-1-C-(indol-3-yl)glycerol 3-phosphate + CO2 + H2O [RHEA:23476]
Step 5 of 5: tryptophan synthase (EC 4.2.1.20). Genes: Csa_5G643340 (A0A0A0KSJ6), Csa_5G643330 (A0A0A0KUJ4), Csa_3G843770 (A0A0A0LD81), Csa_2G225330 (A0A0A0LKV4), Csa_1G064170 (A0A0A0LUA1), Csa_1G660140 (A0A0A0M065)
  (1S,2R)-1-C-(indol-3-yl)glycerol 3-phosphate + L-serine = D-glyceraldehyde 3-phosphate + L-tryptophan + H2O [RHEA:10532]

Not placed at a step:
Other members. Genes: Csa_6G011620 (A0A0A0KBM0), Csa_5G207950 (A0A0A0KSE7), Csa_4G563190 (A0A0A0L407)
